EMBL GEMs Streptomyces kebangsaanensis SUK12: Pentose phosphate pathway
Organism: Streptomyces kebangsaanensis SUK12
10 reactions and 14 genes.
The model file names no subsystems; reactions are grouped by the subsystem or pathway that their identifiers have in BiGG, VMH, KEGG or MetaCyc, so a group may be only a fragment of its pathway.

1. Glucose 6-phosphate dehydrogenase, EC 1.1.1.49
   D-Glucose 6-phosphate + Nicotinamide adenine dinucleotide phosphate <=> 6-phospho-D-glucono-1,5-lactone + H+ + Nicotinamide adenine dinucleotide phosphate - reduced  (cytosol)
   Genes: WP_073952414.1

2. 6-phosphogluconolactonase, EC 3.1.1.31
   6-phospho-D-glucono-1,5-lactone + H2O => 6-Phospho-D-gluconate + H+  (cytosol)
   Genes: WP_073952276.1 or WP_073952416.1

3. 6-phosphogluconate dehydratase, EC 4.2.1.12
   6-Phospho-D-gluconate => 2-Dehydro-3-deoxy-D-gluconate 6-phosphate + H2O  (cytosol)

4. 2-dehydro-3-deoxy-phosphogluconate aldolase, EC 4.1.2.55
   2-Dehydro-3-deoxy-D-gluconate 6-phosphate => Glyceraldehyde 3-phosphate + Pyruvate  (cytosol)
   Genes: WP_073951879.1

5. Transaldolase, EC 2.2.1.2
   Glyceraldehyde 3-phosphate + Sedoheptulose 7-phosphate <=> D-Erythrose 4-phosphate + D-Fructose 6-phosphate  (cytosol)
   Genes: WP_073952413.1

6. Transketolase, EC 2.2.1.1
   D-Erythrose 4-phosphate + D-Xylulose 5-phosphate <=> D-Fructose 6-phosphate + Glyceraldehyde 3-phosphate  (cytosol)
   Genes: WP_073951714.1 or WP_073952412.1 or (WP_073947326.1 and WP_073951714.1)

7. Transketolase, EC 2.2.1.1
   Alpha-D-Ribose 5-phosphate + D-Xylulose 5-phosphate <=> Glyceraldehyde 3-phosphate + Sedoheptulose 7-phosphate  (cytosol)
   Genes: WP_073951714.1 or WP_073952412.1 or (WP_073947326.1 and WP_073951714.1)

8. Phosphogluconate dehydrogenase, EC 1.1.1.44
   6-Phospho-D-gluconate + Nicotinamide adenine dinucleotide phosphate => CO2 + Nicotinamide adenine dinucleotide phosphate - reduced + D-Ribulose 5-phosphate  (cytosol)
   Genes: WP_073948108.1 or WP_073948657.1 or WP_073950631.1

9. Ribulose 5-phosphate 3-epimerase, EC 5.1.3.1
   D-Ribulose 5-phosphate <=> D-Xylulose 5-phosphate  (cytosol)
   Genes: WP_073945744.1

10. Ribose-5-phosphate isomerase, EC 5.3.1.6
   Alpha-D-Ribose 5-phosphate <=> D-Ribulose 5-phosphate  (cytosol)
   Genes: WP_073948371.1 or WP_073948867.1

Genes: WP_073951879.1, WP_073952414.1, WP_073948108.1, WP_073948657.1, WP_073950631.1, WP_073952276.1, WP_073952416.1, WP_073945744.1, WP_073948371.1, WP_073948867.1, WP_073952413.1, WP_073951714.1, WP_073952412.1, WP_073947326.1